L-asparagine biosynthesis in Thamnophis sirtalis

Class: Amino-acid biosynthesis. Proteins placed by automatic annotation (unreviewed entries).

Sub-pathway: L-asparagine from L-aspartate (L-Gln route)
Step 1 of 1: asparagine synthase (glutamine-hydrolyzing) (EC 6.3.5.4). Genes: ASNS (A0A6I9X6D1)
  L-aspartate + L-glutamine + ATP + H2O = L-asparagine + L-glutamate + AMP + diphosphate + H(+) [RHEA:12228]
